Escherichia coli O16:H48 PG20180171
===================================

Carbohydrate-active enzymes of this genome, by CAZy family (locus or protein name [GenBank protein]).
Taxonomy ID: 2605619
Lineage: cellular organisms; Bacteria; Pseudomonadati; Pseudomonadota; Gammaproteobacteria; Enterobacterales; Enterobacteriaceae; Escherichia; Escherichia coli
Glycoside Hydrolases (GH) in 45 proteins; GlycosylTransferases (GT) in 42 proteins; Carbohydrate Esterases (CE) in 6 proteins; Carbohydrate-Binding Modules (CBM) in 10 proteins

GH1
  FYA18_12805 [QEI89159.1]
  FYA18_08620 [QEI88380.1]
  FYA18_07680 [QEI88210.1]
GH2
  FYA18_09470 (EbgA) [QEI88539.1]
  FYA18_17865 [QEI90050.1]
  FYA18_02140 (UidA) [QEI87211.1]
GH3
  FYA18_04795 (BglX) [QEI87680.1]
  FYA18_22095 (NagZ) [QEI90822.1]
GH4
  FYA18_14800 (MelA) [QEI89514.1]
  FYA18_02740 [QEI87322.1]
GH8
  FYA18_11775 (BcsZ) [QEI88972.1]
GH13
  FYA18_03735 (AmyA) [QEI87505.1]
  FYA18_12000 (MalS) [QEI89013.1]
  FYA18_00515 [QEI86923.1]
  FYA18_15410 (TreC) [QEI89629.1]
GH23
  FYA18_08925 (MltC) [QEI90945.1]
  FYA18_06920 (MltF) [QEI88080.1]
  FYA18_16205 (SltY) [QEI89766.1]
GH23+CBM50+CBM50
  FYA18_17310 (MltD) [QEI89968.1]
GH24
  FYA18_18940 [QEI90247.1]
  FYA18_01805 [QEI87152.1]
GH25
  FYA18_04645 [QEI87652.1]
GH31
  FYA18_12460 (YicI) [QEI89098.1]
  FYA18_13585 (YihQ) [QEI89293.1]
GH37
  FYA18_11715 (TreF) [QEI88960.1]
GH38
  FYA18_19835 (MngB) [QEI90405.1]
GH43+CBM91
  FYA18_17670 [QEI90026.1]
GH63
  FYA18_09490 [QEI88543.1]
GH65
  FYA18_00550 (YcjT) [QEI86930.1]
GH73
  FYA18_21970 (FlgJ) [QEI90798.1]
GH77
  FYA18_11190 (MalQ) [QEI88860.1]
GH102
  FYA18_08175 (MltA) [QEI88303.1]
GH103
  FYA18_07605 (MltB) [QEI88195.1]
GH104
  FYA18_20240 [QEI90473.1]
GH186
  FYA18_21810 (MdoG) [QEI91017.1]
  FYA18_01115 [QEI87029.1]
GHnc
  FYA18_08395 [QEI88341.1]
  FYA18_11995 [QEI89012.1]
  FYA18_22430 [QEI91037.1]
  FYA18_22045 (YceG) [QEI90812.1]
GT2
  FYA18_17955 [QEI90066.1]
  FYA18_21675 (PgaC) [QEI90747.1]
  FYA18_04400 (WcaE) [QEI87610.1]
  FYA18_21815 (MdoH) [QEI90768.1]
  FYA18_04420 (WcaA) [QEI87614.1]
  FYA18_05405 (ArnC) [QEI87794.1]
  FYA18_12255 (WaaH) [QEI89059.1]
  FYA18_11785 (BcsA) [QEI88974.1]
GT4
  FYA18_12335 (RfaG) [QEI89075.1]
  FYA18_04375 (WcaI) [QEI87606.1]
  FYA18_04345 (WcaL) [QEI87600.1]
  FYA18_04285 [QEI87590.1]
  FYA18_12320 (WaaB) [QEI89072.1]
GT5
  FYA18_11250 (GlgA) [QEI88871.1]
GT8
  FYA18_12315 (WaaO) [QEI89071.1]
  FYA18_12310 (RfaJ) [QEI89070.1]
GT9
  FYA18_12340 (RfaQ) [QEI89076.1]
  FYA18_12285 (RfaC) [QEI89065.1]
  FYA18_12280 (RfaF) [QEI89064.1]
  FYA18_12295 [QEI89067.1]
GT19
  FYA18_17160 (LpxB) [QEI89944.1]
GT20
  FYA18_03575 (OtsA) [QEI87478.1]
GT26
  FYA18_13165 (RffM) [QEI89221.1]
GT28
  FYA18_16705 (MurG) [QEI89857.1]
GT30
  FYA18_12345 [QEI89077.1]
GT35
  FYA18_11245 [QEI88870.1]
  FYA18_11195 (MalP) [QEI88861.1]
GT51
  FYA18_11090 (MrcA) [QEI88840.1]
  FYA18_16990 (MrcB) [QEI89912.1]
  FYA18_10120 (MtgA) [QEI88662.1]
  FYA18_06725 (PbpC) [QEI88042.1]
GT56
  FYA18_13155 (RffT) [QEI89219.1]
GT73
  FYA18_12300 (WaaZ) [QEI89068.1]
GT83
  FYA18_05420 (ArnT) [QEI87797.1]
GT113
  FYA18_04295 (WbbI) [QEI90916.1]
GT119
  FYA18_19355 (MrdB) [QEI90325.1]
  FYA18_16700 (FtsW) [QEI89856.1]
GT120
  FYA18_13160 (WzyE) [QEI89220.1]
GT121
  FYA18_12290 [QEI89066.1]
GT131
  FYA18_04300 (WzY) [QEI87592.1]
GTnc
  FYA18_04410 (WcaC) [QEI87612.1]
  FYA18_19020 (NrfB) [QEI90261.1]
CE4+GH153
  FYA18_21680 (PgaB) [QEI90748.1]
CE8
  FYA18_20045 [QEI90438.1]
CE9
  FYA18_19545 (NagA) [QEI90356.1]
CE11
  FYA18_16735 (LpxC) [QEI89863.1]
CEnc
  FYA18_15775 [QEI89689.1]
  FYA18_02735 (ChbG) [QEI87321.1]
CBM5+CBM5+CBM5+CBM5+CBM5+GH18
  FYA18_10780 (ChiA) [QEI88780.1]
CBM34+GH13
  FYA18_18150 (MalZ) [QEI90101.1]
CBM48+GH13
  FYA18_11265 (GlgB) [QEI88874.1]
  FYA18_11260 (GlgX) [QEI88873.1]
CBM50
  FYA18_07815 (NlpD) [QEI88235.1]
  FYA18_07430 (KbP) [QEI88166.1]
  FYA18_08435 [QEI88344.1]
  FYA18_03375 (MepM) [QEI87441.1]